Pathway: beta-Lactam resistance - Tannerella forsythia
KEGG pathway tfo01501
Organism: Tannerella forsythia (Prokaryotes > Bacteria > Bacteroidota > Tannerella)
Projected from a reference pathway through KEGG orthologs, so not all of it need apply to this organism.
Class: Human Diseases > Drug resistance: antimicrobial

## Interactions and regulation (reference wiring, genes placed by orthology)
  Key: -> activation, -| inhibition, => induced expression, =| repressed expression, --- binding, -+- dissociation, ..> indirect effect, -/- lost interaction, ... state change.
  beta-Lactam antibiotics -| BFO_3345 [mrcA]; mrdA; BFO_0406 [ftsI]; the complex of BFO_0387 [acrB]/BFO_0810 [acrB]/BFO_2790 [acrB] + BFO_0382 [acrA]/BFO_0811 [acrA]/BFO_2791 [acrA] + BFO_0158 [tolC] group (BFO_0158 [tolC], BFO_0388 [tolC], BFO_0459 [tolC], BFO_0812 [tolC], BFO_1288 [tolC], BFO_2792 [tolC], BFO_3102 [tolC])
  beta-Lactam antibiotics -> BFO_0039 [ampG] (indirect effect)
  beta-Lactam antibiotics -> BFO_0233 [blaR1]/BFO_0333 [blaR1]
  BFO_0233 [blaR1]/BFO_0333 [blaR1] -| BFO_0232 [blaI]/BFO_0332 [blaI]

## Genes
  BFO_0039: putative membrane protein [K08218]
  BFO_0233: TonB-dependent receptor [K02172]
  BFO_0333: TonB-dependent receptor [K02172]
  BFO_0232: transcriptional regulator, BlaI/MecI/CopY family [K02171]
  BFO_0332: transcriptional regulator, BlaI/MecI/CopY family [K02171]
  BFO_0382: efflux transporter, RND family, MFP subunit [K03585]
  BFO_0811: efflux transporter, RND family, MFP subunit [K03585]
  BFO_2791: efflux transporter, RND family, MFP subunit [K03585]
  BFO_0387: RND transporter, Hydrophobe/Amphiphile Efflux-1 (HAE1)/Heavy Metal Efflux (HME) family, permease protein [K18138]
  BFO_0810: RND transporter, Hydrophobe/Amphiphile Efflux-1 (HAE1)/Heavy Metal Efflux (HME) family, permease protein [K18138]
  BFO_2790: RND transporter, Hydrophobe/Amphiphile Efflux-1 (HAE1)/Heavy Metal Efflux (HME) family, permease protein [K18138]
  BFO_0158: outer membrane efflux protein [K12340]
  BFO_0388: outer membrane efflux protein [K12340]
  BFO_0459: outer membrane efflux protein [K12340]
  BFO_0812: outer membrane efflux protein [K12340]
  BFO_1288: outer membrane efflux protein [K12340]
  BFO_2792: outer membrane efflux protein [K12340]
  BFO_3102: outer membrane efflux protein [K12340]
  BFO_3345: transglycosylase [K05366; EC 2.4.99.28, 3.4.16.4]
  mrdA (BFO_3354): penicillin-binding protein 2 [K05515; EC 3.4.16.4]
  BFO_0406: penicillin-binding protein, transpeptidase domain protein [K03587; EC 3.4.16.4]
